KBase model GCF_000092465.1: Arginine and proline metabolism
Organism: Staphylothermus hellenicus DSM 12710
7 reactions and 6 genes.
The model file names no subsystems; reactions are grouped by the subsystem or pathway that their identifiers have in BiGG, VMH, KEGG or MetaCyc, so a group may be only a fragment of its pathway.

1. L-glutamate 5-semialdehyde dehydratase (spontaneous) (rxn02374_c0)
   L-Glutamate5-semialdehyde => H2O + H+ + 1-Pyrroline-5-carboxylate  (cytosol)

2. L-Proline:NAD+ 5-oxidoreductase (rxn00929_c0), EC 1.5.1.2
   NADH + 2 H+ + 1-Pyrroline-5-carboxylate => NAD + L-Proline  (cytosol)

3. L-arginine carboxy-lyase (agmatine-forming) (rxn00405_c0), EC 4.1.1.19
   L-Arginine + H+ => CO2 + Agmatine  (cytosol)
   Genes: SHELL_RS03045

4. Agmatine amidinohydrolase (rxn00858_c0), EC 3.5.3.11
   H2O + Agmatine => Urea + Putrescine  (cytosol)
   Genes: speB [SHELL_RS06495]

5. N2-Acetyl-L-ornithine amidohydrolase (rxn00469_c0), EC 3.5.1.14, 3.5.1.16
   H2O + N-Acetylornithine <=> Acetate + Ornithine  (cytosol)
   Genes: SHELL_RS03350

6. Carbamoyl-phosphate:L-ornithine carbamoyltransferase (rxn01019_c0), EC 2.1.3.3
   Ornithine + Carbamoylphosphate => Phosphate + H+ + Citrulline  (cytosol)
   Genes: SHELL_RS02675 and argF [SHELL_RS02935] and SHELL_RS02920

7. L-Ornithine:2-oxo-acid aminotransferase (rxn00467_c0), EC 2.6.1.13
   L-Glutamate + L-Glutamate5-semialdehyde => 2-Oxoglutarate + Ornithine  (cytosol)